A KEGG organism pathway
Organism: Leucobacter sp. HNU (Prokaryotes > Bacteria > Actinomycetota > Leucobacter)
Projected from a reference pathway through KEGG orthologs, so not all of it need apply to this organism.
Only part of this genome's gene assignments is listed here.

## Reactions
  beta-Alanine <=> 3-Oxopropanoate. beta-Alanine + 2-Oxoglutarate <=> 3-Oxopropanoate + L-Glutamate (R00908, EC 2.6.1.19). Catalysed by 4-aminobutyrate aminotransferase / (S)-3-amino-2-methylpropionate transaminase / 5-aminovalerate transaminase: gabT (AB3K78_03550), gabT (AB3K78_03910).
  beta-Alanine => Pantothenate. ATP + (R)-Pantoate + beta-Alanine <=> AMP + Diphosphate + Pantothenate (R02473, EC 6.3.2.1). Catalysed by pantoate--beta-alanine ligase: panC (AB3K78_12065).
  3-Aminopropanal => beta-Alanine. 3-Aminopropanal + NAD+ + H2O <=> beta-Alanine + NADH + H+ (R00904, EC 1.2.1.3). Catalysed by aldehyde dehydrogenase (NAD+): AB3K78_01745.
  4-Aminobutyraldehyde => 4-Aminobutanoate. 4-Aminobutyraldehyde + NAD+ + H2O <=> 4-Aminobutanoate + NADH + H+ (R02549, EC 1.2.1.3). Catalysed by aldehyde dehydrogenase (NAD+): AB3K78_01745.
  1,3-Diaminopropane => 3-Aminopropanal. 1,3-Diaminopropane + Oxygen + H2O <=> 3-Aminopropanal + Ammonia + Hydrogen peroxide (R03139, EC 1.4.3.21). Catalysed by primary-amine oxidase: AB3K78_05650.

This pathway is beta-Alanine metabolism - Leucobacter sp. HNU.
KEGG pathway leuc00410
Class: Metabolism > Metabolism of other amino acids
